# Argininosuccinate lyase (ASL, UniProt Q3SZJ0)

Organism: Bos taurus
EC: 4.3.2.1
Copies in the complex: 4

## Reactions catalysed
2 Argininosuccinic acid => Fumaric acid + L-Arginine